poly-hydroxy fatty acids biosynthesis

Organism: Brassica rapa FPsc
Source: Brapa_fpscCyc enzyme list, placed on PMN pathways by enzyme name (computationally predicted pathway/genome database)

Steps:
1. α-linolenate + NADPH + dioxygen + H+ => (9Z,12Z)-15,16-epoxyoctadeca-9,12-dienoate + NADP+ + H2O (EC 1.14.13; RXN-12139)
   enzyme: linolenate epoxidase, encoded by Brara.I05211, Brara.J02722, Brara.C00169, Brara.H02703, Brara.A02651, Brara.C03022
2. (9Z,12Z)-15,16-epoxyoctadeca-9,12-dienoate + H2O => (9Z,12Z)-15,16-dihydroxyoctadeca-9,12-dienoate (EC 3.3.2.10; RXN-12140)
   no enzyme is linked to this step in the database
3. α-linolenate + dioxygen + NADPH + H+ => (12Z,15Z)-9,10-epoxyoctadeca-12,15-dienoate + NADP+ + H2O (EC 1.14.13; RXN-12137)
   enzyme: linolenate epoxidase, encoded by Brara.I05211, Brara.J02722, Brara.C00169, Brara.H02703, Brara.A02651, Brara.C03022
4. (12Z,15Z)-9,10-epoxyoctadeca-12,15-dienoate + H2O => (12Z,15Z)-9,10-dihydroxyoctadeca-12,15-dienoate (EC 3.3.2.10; RXN-12141)
   no enzyme is linked to this step in the database
5. α-linolenate + dioxygen + NADPH + H+ => (9Z,15Z)-12,13-epoxy-octadeca-9,15-dienoate + NADP+ + H2O (EC 1.14.13; RXN-12138)
   enzyme: linolenate epoxidase, encoded by Brara.I05211, Brara.J02722, Brara.C00169, Brara.H02703, Brara.A02651, Brara.C03022
6. (9Z,15Z)-12,13-epoxy-octadeca-9,15-dienoate + H2O => (9Z,15Z)-12,13-dihydroxyoctadeca-9,15-dienoate (EC 3.3.2.10; RXN-12142)
   no enzyme is linked to this step in the database
7. a [glycerolipid]-linoleate + 2 ferrocytochrome b5 + dioxygen + 2 H+ => a [glycerolipid]-vernolate + 2 ferricytochrome b5 + H2O (EC 1.14.18; RXN-9703)
   enzyme: linoleate 12-epoxygenase, encoded by Brara.I05211, Brara.J02722, Brara.C00169, Brara.H02703, Brara.A02651, Brara.C03022
8. vernolate + NADPH + dioxygen + H+ => 9,10-12,13-diepoxyoctadecanoate + NADP+ + H2O (EC 1.14.13; RXN-12136)
   enzyme: vernolate expoxidase, encoded by Brara.I05211, Brara.J02722, Brara.C00169, Brara.H02703, Brara.A02651, Brara.C03022
9. vernolate + H2O => (9Z)-12,13-dihydroxyoctadeca-9-enoate (EC 3.3.2.10; RXN-12134)
   no enzyme is linked to this step in the database
10. (9Z)-12,13-dihydroxyoctadeca-9-enoate + dioxygen + NADPH + H+ => (9Z)-12,13,17-trihydroxyoctadeca-9-enoate + NADP+ + H2O (EC 1.14.13; RXN-12135)
   no enzyme is linked to this step in the database
11. oleate + NADPH + dioxygen + H+ => 9,10-epoxystearate + NADP+ + H2O (EC 1.14.13; RXN-12143)
   enzyme: oleate epoxidase, encoded by Brara.I05211, Brara.J02722, Brara.C00169, Brara.H02703, Brara.A02651, Brara.C03022

Genes (6): Brara.I05211, Brara.J02722, Brara.C00169, Brara.H02703, Brara.A02651, Brara.C03022

Identifier: PWY-6710
Synonyms: free fatty acid epoxidation via a P450
Pathway class: Hydroxylated Fatty Acid Biosynthesis
Linked pathways: 9,10-epoxystearate -> cutin biosynthesis
Evidence in the reference record: experimental
References: PMID 19120447

Summary (from the reference record of this pathway):
An Arabidopsis cytochrome P450, CYP77A4, was shown to catalyze expoxidation of free fatty acids, the first one of its kind characterized in plants [PMID 19120447]. The epoxides can be further metabolized by epoxide hydrolases and fatty acid hydroxylases to diols and poly-hydroxy fatty acids. Some of the derived metabolites are cutin monomers, i.e. 18-hydroxy-9,10-epoxystearate (see cutin biosynthesis), some others have antifungal properties possibly involved in plant defense, i.e. 12,13,17-trihydroxyoctadeca-9-enoate.
